# Escherichia fergusonii EFCF056

Carbohydrate-active enzymes of this genome, by CAZy family (locus or protein name [GenBank protein]).
Taxonomy ID: 564
Lineage: cellular organisms; Bacteria; Pseudomonadati; Pseudomonadota; Gammaproteobacteria; Enterobacterales; Enterobacteriaceae; Escherichia
Glycoside Hydrolases (GH) in 41 proteins; GlycosylTransferases (GT) in 42 proteins; Carbohydrate Esterases (CE) in 5 proteins; Carbohydrate-Binding Modules (CBM) in 8 proteins

GH1
  D8Z79_004115 [QCZ31126.1]
  D8Z79_004530 [QCZ31195.1]
  D8Z79_016485 [QCZ33293.1]
  D8Z79_000120 [QCZ30423.1]
  D8Z79_022185 [QCZ34287.1]
GH2
  D8Z79_005265 [QCZ31313.1]
GH3
  D8Z79_009315 (NagZ) [QCZ32024.1]
  D8Z79_004075 [QCZ31120.1]
GH4
  D8Z79_000225 [QCZ30442.1]
  D8Z79_011935 [QCZ32474.1]
GH8
  D8Z79_000925 (BcsZ) [QCZ30563.1]
GH13
  D8Z79_000645 (MalS) [QCZ34314.1]
  D8Z79_019180 (TreC) [QCZ33763.1]
  D8Z79_012760 (AmyA) [QCZ32626.1]
GH23
  D8Z79_004160 (MltC) [QCZ34344.1]
  D8Z79_018315 (SltY) [QCZ33615.1]
  D8Z79_015870 (MltF) [QCZ33189.1]
  D8Z79_009605 (EmtA) [QCZ32075.1]
GH23+CBM50+CBM50
  D8Z79_017065 (MltD) [QCZ33395.1]
GH24
  D8Z79_018595 [QCZ33659.1]
GH25
  D8Z79_007620 [QCZ31729.1]
GH37
  D8Z79_001035 (TreF) [QCZ30580.1]
  D8Z79_009620 [QCZ32078.1]
GH38
  D8Z79_006700 (MngB) [QCZ31565.1]
GH73
  D8Z79_009190 (FlgJ) [QCZ31999.1]
GH77
  D8Z79_001670 (MalQ) [QCZ30689.1]
GH102
  D8Z79_016975 (MltA) [QCZ33382.1]
GH103
  D8Z79_016440 (MltB) [QCZ33284.1]
GH104
  D8Z79_021030 [QCZ34090.1]
  D8Z79_008270 [QCZ31843.1]
GH186
  D8Z79_009040 (MdoG) [QCZ34401.1]
  D8Z79_010850 [QCZ32279.1]
GHnc
  D8Z79_023900 [QCZ34795.1]
  D8Z79_000650 [QCZ30518.1]
  D8Z79_024790 [QCZ34926.1]
  D8Z79_006065 [QCZ31458.1]
  D8Z79_009270 (YceG) [QCZ32015.1]
GT2
  D8Z79_000915 (BcsA) [QCZ30561.1]
  D8Z79_014085 (ArnC) [QCZ32867.1]
  D8Z79_001260 [QCZ30616.1]
  D8Z79_012795 (BcsA) [QCZ32630.1]
  D8Z79_007825 (WcaA) [QCZ31768.1]
  D8Z79_007845 (WcaE) [QCZ31772.1]
  D8Z79_009045 (MdoH) [QCZ31973.1]
GT4
  D8Z79_007900 (WcaL) [QCZ31782.1]
  D8Z79_007870 (WcaI) [QCZ31776.1]
  D8Z79_000445 (WaaB) [QCZ30480.1]
  D8Z79_020275 [QCZ33962.1]
  D8Z79_007835 (WcaC) [QCZ31770.1]
  D8Z79_000470 [QCZ30485.1]
  D8Z79_007920 [QCZ31786.1]
  D8Z79_007915 [QCZ31785.1]
  D8Z79_000430 (RfaG) [QCZ30477.1]
GT5
  D8Z79_001530 (GlgA) [QCZ30667.1]
GT8
  D8Z79_000450 (WaaO) [QCZ30481.1]
  D8Z79_000455 (RfaJ) [QCZ30482.1]
GT9
  D8Z79_000485 (RfaF) [QCZ30488.1]
  D8Z79_000425 (RfaQ) [QCZ30476.1]
  D8Z79_000480 (RfaC) [QCZ30487.1]
GT19
  D8Z79_017225 (LpxB) [QCZ33421.1]
GT20
  D8Z79_013015 (OtsA) [QCZ32672.1]
GT26
  D8Z79_021815 (RffM) [QCZ34225.1]
GT28
  D8Z79_017690 (MurG) [QCZ33505.1]
GT30
  D8Z79_000420 [QCZ30475.1]
GT35
  D8Z79_001665 (MalP) [QCZ30688.1]
  D8Z79_001535 [QCZ30668.1]
GT51
  D8Z79_015280 (PbpC) [QCZ33085.1]
  D8Z79_001800 (MrcA) [QCZ30715.1]
  D8Z79_017390 (MrcB) [QCZ33451.1]
  D8Z79_002660 (MtgA) [QCZ30872.1]
GT52
  D8Z79_000440 [QCZ30479.1]
GT56
  D8Z79_021825 (RffT) [QCZ34227.1]
GT73
  D8Z79_000465 (WaaZ) [QCZ30484.1]
GT83
  D8Z79_014100 (ArnT) [QCZ34460.1]
GT119
  D8Z79_017695 (FtsW) [QCZ33506.1]
  D8Z79_006255 (MrdB) [QCZ31495.1]
GT120
  D8Z79_021820 (WzyE) [QCZ34226.1]
GT121
  D8Z79_000475 (RfaL) [QCZ30486.1]
GTnc
  D8Z79_004785 (NrfB) [QCZ31233.1]
CE4
  D8Z79_008905 (PgaB) (fragment) [QCZ31949.1]
CE8
  D8Z79_006885 [QCZ31593.1]
CE9
  D8Z79_006440 (NagA) [QCZ31523.1]
  D8Z79_019010 (NagA) [QCZ33730.1]
CE11
  D8Z79_017660 (LpxC) [QCZ33499.1]
CBM4+GH9
  D8Z79_004080 [QCZ31121.1]
CBM34+GH13
  D8Z79_005440 (MalZ) [QCZ31345.1]
CBM48+GH13
  D8Z79_001520 (GlgX) [QCZ30665.1]
  D8Z79_001515 (GlgB) [QCZ30664.1]
CBM50
  D8Z79_016235 (KbP) [QCZ33248.1]
  D8Z79_016660 (NlpD) [QCZ33326.1]
  D8Z79_012495 (MepM) [QCZ32579.1]